# Inositol phosphate metabolism - Planococcus shixiaomingii
KEGG pathway pshx00562
Organism: Planococcus shixiaomingii (Prokaryotes > Bacteria > Bacilli > Planococcus)
The steps and any description are KEGG's general ones. This genome's genes are matched to them by orthology.
Only part of this genome's gene assignments is listed here.
Class: Metabolism > Carbohydrate metabolism

Reactions
1D-myo-Inositol 3-phosphate => myo-Inositol. 1D-myo-Inositol 3-phosphate + H2O <=> myo-Inositol + Orthophosphate (R01187, EC 3.1.3.25). Catalysed by myo-inositol-1(or 4)-monophosphatase: QWY21_13315.
Inositol 1-phosphate => myo-Inositol. Inositol 1-phosphate + H2O <=> myo-Inositol + Orthophosphate (R01185, EC 3.1.3.25). Catalysed by myo-inositol-1(or 4)-monophosphatase: QWY21_13315.
3-Oxopropanoate => Acetyl-CoA. 3-Oxopropanoate + CoA + NAD+ <=> Acetyl-CoA + CO2 + NADH + H+ (R00705, EC 1.2.1.18, 1.2.1.27). Catalysed by malonate-semialdehyde dehydrogenase (acetylating) / methylmalonate-semialdehyde dehydrogenase: QWY21_17330.
3-Oxopropanoate => Acetyl-CoA. 3-Oxopropanoate + CoA + NADP+ <=> Acetyl-CoA + CO2 + NADPH + H+ (R00706, EC 1.2.1.18). Catalysed by malonate-semialdehyde dehydrogenase (acetylating) / methylmalonate-semialdehyde dehydrogenase: QWY21_17330.
Glycerone phosphate => D-Glyceraldehyde 3-phosphate. D-Glyceraldehyde 3-phosphate <=> Glycerone phosphate (R01015, EC 5.3.1.1). Catalysed by triosephosphate isomerase (TIM): tpiA (QWY21_06225).
myo-Inositol 4-phosphate => myo-Inositol. myo-Inositol 4-phosphate + H2O <=> myo-Inositol + Orthophosphate (R01186, EC 3.1.3.25). Catalysed by myo-inositol-1(or 4)-monophosphatase: QWY21_13315.
